CTP biosynthesis via de novo pathway in Finegoldia magna ATCC 29328

Class: Pyrimidine metabolism. Proteins placed by automatic annotation (unreviewed entries).

Sub-pathway: UDP from UMP (UMPK route)
Step 1 of 1: UMP kinase (EC 2.7.4.22). Genes: pyrH (FMG_0708, B0S186)
  UMP + ATP = UDP + ADP [RHEA:24400]

Sub-pathway: CTP from UDP
Step 2 of 2: CTP synthase (glutamine hydrolyzing) (EC 6.3.4.2). Genes: pyrG (FMG_0991, B0S219)
  UTP + L-glutamine + ATP + H2O = CTP + L-glutamate + ADP + phosphate + 2 H(+) [RHEA:26426]
  L-glutamine + H2O = L-glutamate + NH4(+) [RHEA:15889]
  UTP + NH4(+) + ATP = CTP + ADP + phosphate + 2 H(+) [RHEA:16597]
